Glycogen biosynthesis in Maribacter aquivivus

Class: Glycan biosynthesis. Proteins placed by automatic annotation (unreviewed entries).

Other members. Genes: glgB (SAMN04488007_3087, A0A1M6SG61)
